Pathway: beta-Alanine metabolism - Yersinia rohdei
KEGG pathway yro00410
Organism: Yersinia rohdei (Prokaryotes > Bacteria > Enterobacteria > Yersinia)
Genes are placed on KEGG's reference pathway by orthology. The organism may not use every step.
Class: Metabolism > Metabolism of other amino acids

Reactions:
Propenoyl-CoA <=> 3-Hydroxypropionyl-CoA. 3-Hydroxypropionyl-CoA <=> Propenoyl-CoA + H2O (R03045, EC 4.2.1.17). Catalysed by 3-hydroxyacyl-CoA dehydrogenase / enoyl-CoA hydratase / 3-hydroxybutyryl-CoA epimerase: fadJ (CH64_1265); 3-hydroxyacyl-CoA dehydrogenase / enoyl-CoA hydratase / 3-hydroxybutyryl-CoA epimerase / enoyl-CoA isomerase: fadB (CH64_2859).
3-Oxopropanoate => Acetyl-CoA. 3-Oxopropanoate + CoA + NAD+ <=> Acetyl-CoA + CO2 + NADH + H+ (R00705, EC 1.2.1.18, 1.2.1.27). Catalysed by malonate-semialdehyde dehydrogenase (acetylating) / methylmalonate-semialdehyde dehydrogenase: mmsA (CH64_2444).
3-Oxopropanoate => Acetyl-CoA. 3-Oxopropanoate + CoA + NADP+ <=> Acetyl-CoA + CO2 + NADPH + H+ (R00706, EC 1.2.1.18). Catalysed by malonate-semialdehyde dehydrogenase (acetylating) / methylmalonate-semialdehyde dehydrogenase: mmsA.
beta-Alanine => Pantothenate. ATP + (R)-Pantoate + beta-Alanine <=> AMP + Diphosphate + Pantothenate (R02473, EC 6.3.2.1). Catalysed by pantoate--beta-alanine ligase: panC (CH64_3341).
L-Aspartate => beta-Alanine. L-Aspartate <=> beta-Alanine + CO2 (R00489, EC 4.1.1.11, 4.1.1.15). Catalysed by aspartate 1-decarboxylase: panD (CH64_3339); glutamate decarboxylase: CH64_2125, CH64_361.
3-Ureidopropionate <=> beta-Alanine. 3-Ureidopropionate + H2O <=> beta-Alanine + CO2 + Ammonia (R00905, EC 3.5.1.6). Catalysed by beta-ureidopropionase / N-carbamoyl-L-amino-acid hydrolase: CH64_3420.
